FMN biosynthesis in Candidatus Halobonum tyrrellensis G22

Class: Cofactor biosynthesis. Proteins placed by automatic annotation (unreviewed entries).

Sub-pathway: FMN from riboflavin (CTP route)
Step 1 of 1: CTP-dependent riboflavin kinase (EC 2.7.1.161). Genes: ribK (K933_04511, V4HEW7)
  riboflavin + CTP = CDP + FMN + H(+) [RHEA:25021]
